# Histidine metabolism - Acinetobacter soli
KEGG pathway asol00340
Organism: Acinetobacter soli (Prokaryotes > Bacteria > other Gammaproteobacteria > Acinetobacter)
Derived from the reference map by orthology, which does not show that the pathway is active here.
Class: Metabolism > Amino acid metabolism

Histidine biosynthesis, PRPP => histidine (module M00026, complete in this genome)
1) 5-Phospho-alpha-D-ribose 1-diphosphate <=> 1-(5-Phospho-D-ribosyl)-ATP. 1-(5-Phospho-D-ribosyl)-ATP + Diphosphate <=> ATP + 5-Phospho-alpha-D-ribose 1-diphosphate (R01071, EC 2.4.2.17). Catalysed by ATP phosphoribosyltransferase: BEN76_10215; ATP phosphoribosyltransferase regulatory subunit: BEN76_07505.
2) 1-(5-Phospho-D-ribosyl)-ATP => Phosphoribosyl-AMP. 1-(5-Phospho-D-ribosyl)-ATP + H2O <=> Phosphoribosyl-AMP + Diphosphate (R04035, EC 3.6.1.31). Catalysed by phosphoribosyl-AMP cyclohydrolase / phosphoribosyl-ATP pyrophosphohydrolase: BEN76_14975.
3) Phosphoribosyl-AMP => 5-(5-Phospho-D-ribosylaminoformimino)-1-(5-phosphoribosyl)-imidazole-4-carboxamide. Phosphoribosyl-AMP + H2O <=> 5-(5-Phospho-D-ribosylaminoformimino)-1-(5-phosphoribosyl)-imidazole-4-carboxamide (R04037, EC 3.5.4.19). Catalysed by phosphoribosyl-AMP cyclohydrolase / phosphoribosyl-ATP pyrophosphohydrolase: BEN76_14975.
4) 5-(5-Phospho-D-ribosylaminoformimino)-1-(5-phosphoribosyl)-imidazole-4-carboxamide <=> N-(5'-Phospho-D-1'-ribulosylformimino)-5-amino-1-(5''-phospho-D-ribosyl)-4-imidazolecarboxamide (R04640, EC 5.3.1.16). Catalysed by phosphoribosylformimino-5-aminoimidazole carboxamide ribotide isomerase: BEN76_11940.
5) N-(5'-Phospho-D-1'-ribulosylformimino)-5-amino-1-(5''-phospho-D-ribosyl)-4-imidazolecarboxamide => D-erythro-1-(Imidazol-4-yl)glycerol 3-phosphate. N-(5'-Phospho-D-1'-ribulosylformimino)-5-amino-1-(5''-phospho-D-ribosyl)-4-imidazolecarboxamide + L-Glutamine <=> D-erythro-1-(Imidazol-4-yl)glycerol 3-phosphate + 1-(5'-Phosphoribosyl)-5-amino-4-imidazolecarboxamide + L-Glutamate (R04558, EC 4.3.2.10). Catalysed by imidazole glycerol-phosphate synthase subunit HisF: BEN76_11970; imidazole glycerol-phosphate synthase subunit HisH: BEN76_11930.
6) D-erythro-1-(Imidazol-4-yl)glycerol 3-phosphate => 3-(Imidazol-4-yl)-2-oxopropyl phosphate. D-erythro-1-(Imidazol-4-yl)glycerol 3-phosphate <=> 3-(Imidazol-4-yl)-2-oxopropyl phosphate + H2O (R03457, EC 4.2.1.19). Catalysed by imidazoleglycerol-phosphate dehydratase: BEN76_11925.
7) 3-(Imidazol-4-yl)-2-oxopropyl phosphate <=> L-Histidinol phosphate. L-Histidinol phosphate + 2-Oxoglutarate <=> 3-(Imidazol-4-yl)-2-oxopropyl phosphate + L-Glutamate (R03243, EC 2.6.1.9). Catalysed by histidinol-phosphate aminotransferase: BEN76_10195.
8) L-Histidinol phosphate => L-Histidinol. Reaction R03013. No gene is listed for this step.
9) L-Histidinol => L-Histidinal. L-Histidinol + NAD+ <=> L-Histidinal + NADH + H+ (R03012, EC 1.1.1.23). Catalysed by histidinol dehydrogenase: BEN76_10200.
10) L-Histidinal => L-Histidine. L-Histidinal + H2O + NAD+ <=> L-Histidine + NADH + H+ (R01163, EC 1.1.1.23). Catalysed by histidinol dehydrogenase: BEN76_10200.

Histidine degradation, histidine => N-formiminoglutamate => glutamate (module M00045, complete in this genome)
1) L-Histidine => Urocanate. L-Histidine <=> Urocanate + Ammonia (R01168, EC 4.3.1.3). Catalysed by histidine ammonia-lyase: BEN76_07945, BEN76_15790.
2) Urocanate => 4-Imidazolone-5-propanoate. 4-Imidazolone-5-propanoate <=> Urocanate + H2O (R02914, EC 4.2.1.49). Catalysed by urocanate hydratase: BEN76_07950.
3) 4-Imidazolone-5-propanoate => N-Formimino-L-glutamate. 4-Imidazolone-5-propanoate + H2O <=> N-Formimino-L-glutamate (R02288, EC 3.5.2.7). Catalysed by imidazolonepropionase: BEN76_07935.
4) N-Formimino-L-glutamate => N-Formyl-L-glutamate. Reaction R02286. No gene is listed for this step.
5) N-Formyl-L-glutamate => L-Glutamate. Reaction R00525. No gene is listed for this step.
* Alternative to steps 4-5: N-Formimino-L-glutamate => L-Glutamate. N-Formimino-L-glutamate + H2O <=> L-Glutamate + Formamide (R02285, EC 3.5.3.8). Catalysed by formiminoglutamase: BEN76_07930.

Further reactions
* Imidazole-4-acetaldehyde => Imidazole-4-acetate. Imidazole-4-acetaldehyde + NAD+ + H2O <=> Imidazole-4-acetate + NADH + H+ (R04065, EC 1.2.1.3). Catalysed by aldehyde dehydrogenase (NAD+): BEN76_08970.

Modules complete in this genome
* Histidine biosynthesis, PRPP => histidine (M00026)
* Histidine degradation, histidine => N-formiminoglutamate => glutamate (M00045)
